Target: Zik1
Organism: Rattus norvegicus (translated from human by orthology)
Evidence: text mining, prediction, high-throughput screens or automatic expansion of pathway diagrams; not curated as such by hand
Identifier: M0RA43

Text-mined or predicted regulation:
1. E2f4 regulates transcription of Zik1 [HTRIdb, PAZAR, DoRothEA confidence D; PMID 17531812]
2. Zik1 induces transcription of Zik1 [ExTRI; PMID 8910362]
3. Transcription factors without a cited paper, each regulates transcription of Zik1: Max [ENCODE-proximal]; Nrif1 [ReMap, DoRothEA confidence D]